# Cagra.1262s0027 targets

Organism: Capsella grandiflora
Source: PlantRegMap
Method: promoter motif matches that lie in conserved elements or pass the FunTFBS conservation filter

Targets with a functional binding site (FunTFBS) (53):
Cagra.3807s0005, Cagra.3346s0012, Cagra.0834s0029, Cagra.2145s0005, Cagra.1268s0016, Cagra.0891s0005, Cagra.1681s0052, Cagra.0753s0003, Cagra.1268s0044, Cagra.0004s0004, Cagra.0196s0006, Cagra.1535s0012, Cagra.0566s0017, Cagra.1195s0020, Cagra.2897s0020, Cagra.1195s0019, Cagra.1535s0005, Cagra.1629s0012, Cagra.1696s0007, Cagra.0846s0002, Cagra.8967s0010, Cagra.1597s0011, Cagra.6122s0001, Cagra.4354s0013, Cagra.1626s0045,
Cagra.2387s0005, Cagra.0764s0006, Cagra.1597s0012, Cagra.1336s0019, Cagra.2374s0006, Cagra.1725s0093, Cagra.1415s0014, Cagra.0568s0077, Cagra.5575s0004, Cagra.2098s0064, Cagra.3366s0017, Cagra.1535s0004, Cagra.1655s0035, Cagra.20943s0005, Cagra.0860s0005, Cagra.3527s0031, Cagra.0495s0069, Cagra.0147s0052, Cagra.2026s0001, Cagra.1472s0011, Cagra.15018s0003, Cagra.1659s0007, Cagra.9063s0003, Cagra.15542s0002, Cagra.1968s0044,
Cagra.2175s0014, Cagra.1772s0019, Cagra.0834s0028

Targets with a motif in a conserved element (215):
Cagra.0007s0003 Cagra.0026s0071 Cagra.0043s0022 Cagra.0050s0126 Cagra.0062s0023 Cagra.0084s0022 Cagra.0084s0056 Cagra.0086s0004 Cagra.0096s0025 Cagra.0133s0093 Cagra.0147s0034 Cagra.0147s0036 Cagra.0147s0050 Cagra.0179s0024 Cagra.0216s0045 Cagra.0228s0057 Cagra.0244s0004 Cagra.0263s0019 Cagra.0301s0014 Cagra.0301s0108 Cagra.0316s0013 Cagra.0316s0030 Cagra.0338s0022 Cagra.0342s0015 Cagra.0342s0017
Cagra.0342s0036 Cagra.0404s0012 Cagra.0450s0035 Cagra.0483s0048 Cagra.0483s0064 Cagra.0483s0070 Cagra.0487s0014 Cagra.0495s0057 Cagra.0537s0015 Cagra.0562s0035 Cagra.0568s0211 Cagra.0578s0045 Cagra.0605s0071 Cagra.0605s0110 Cagra.0605s0111 Cagra.0612s0044 Cagra.0612s0049 Cagra.0666s0006 Cagra.0698s0023 Cagra.0824s0047 Cagra.0824s0055 Cagra.0836s0002 Cagra.0876s0034 Cagra.0878s0005 Cagra.0887s0007
Cagra.0887s0008 Cagra.0891s0068 Cagra.0891s0071 Cagra.0891s0076 Cagra.0891s0085 Cagra.0897s0006 Cagra.0917s0042 Cagra.0926s0004 Cagra.0926s0017 Cagra.0926s0041 Cagra.0926s0055 Cagra.0926s0085 Cagra.0946s0002 Cagra.0946s0017 Cagra.0946s0026 Cagra.0964s0009 Cagra.1013s0064 Cagra.10175s0002 Cagra.10277s0001 Cagra.10304s0017 Cagra.1036s0044 Cagra.1036s0075 Cagra.10399s0012 Cagra.1062s0051 Cagra.1085s0031
Cagra.1085s0044 Cagra.1085s0054 Cagra.1111s0015 Cagra.1131s0007 Cagra.11446s0004 Cagra.1158s0006 Cagra.1225s0039 Cagra.1225s0121 Cagra.1226s0088 Cagra.12562s0002 Cagra.1261s0011 Cagra.1262s0027 Cagra.1268s0040 Cagra.1317s0070 Cagra.1336s0026 Cagra.13389s0001 Cagra.13578s0002 Cagra.1365s0035 Cagra.1365s0121 Cagra.1365s0122 Cagra.1433s0007 Cagra.14891s0005 Cagra.15036s0035 Cagra.15036s0059 Cagra.1517s0028
Cagra.1517s0029 Cagra.1549s0004 Cagra.1562s0022 Cagra.1582s0026 Cagra.1597s0003 Cagra.1629s0020 Cagra.1632s0005 Cagra.1632s0036 Cagra.1636s0014 Cagra.1671s0158 Cagra.1671s0185 Cagra.1671s0341 Cagra.1671s0408 Cagra.1702s0003 Cagra.1707s0015 Cagra.1725s0021 Cagra.1725s0022 Cagra.1725s0027 Cagra.1725s0055 Cagra.1725s0114 Cagra.1725s0115 Cagra.1772s0032 Cagra.1772s0035 Cagra.1838s0009 Cagra.1843s0002
Cagra.1850s0020 Cagra.1917s0016 Cagra.1952s0026 Cagra.1954s0014 Cagra.1961s0002 Cagra.1961s0068 Cagra.1961s0081 Cagra.1968s0091 Cagra.1995s0010 Cagra.2007s0040 Cagra.2104s0007 Cagra.2104s0032 Cagra.2197s0033 Cagra.2235s0003 Cagra.2235s0020 Cagra.2238s0015 Cagra.2238s0016 Cagra.2240s0040 Cagra.2281s0034 Cagra.22847s0003 Cagra.2310s0019 Cagra.2350s0053 Cagra.2350s0082 Cagra.2350s0096 Cagra.2383s0005
Cagra.2418s0010 Cagra.2507s0001 Cagra.2516s0023 Cagra.2552s0018 Cagra.2625s0014 Cagra.26283s0004 Cagra.2636s0017 Cagra.2641s0001 Cagra.2662s0009 Cagra.2771s0006 Cagra.28063s0001 Cagra.2848s0046 Cagra.2905s0005 Cagra.2935s0001 Cagra.2961s0043 Cagra.2968s0003 Cagra.2991s0024 Cagra.2991s0032 Cagra.3166s0030 Cagra.3166s0041 Cagra.3166s0064 Cagra.3181s0022 Cagra.3356s0073 Cagra.3373s0035 Cagra.3427s0001
Cagra.3501s0027 Cagra.3517s0048 Cagra.3517s0049 Cagra.3675s0006 Cagra.3678s0009 Cagra.3706s0020 Cagra.3802s0010 Cagra.3807s0015 Cagra.3823s0003 Cagra.4003s0040 Cagra.4003s0041 Cagra.4006s0030 Cagra.4011s0002 Cagra.4077s0001 Cagra.4091s0015 Cagra.4093s0010 Cagra.4137s0004 Cagra.4222s0009 Cagra.4326s0001 Cagra.4327s0011 Cagra.4343s0001 Cagra.4395s0010 Cagra.4909s0006 Cagra.4909s0015 Cagra.5118s0048
Cagra.5414s0060 Cagra.6160s0007 Cagra.6254s0022 Cagra.6594s0027 Cagra.6952s0002 Cagra.6952s0019 Cagra.7167s0010 Cagra.7254s0003 Cagra.8400s0002 Cagra.8563s0004 Cagra.9070s0001 Cagra.9323s0002 Cagra.9490s0015 Cagra.9566s0001 Cagra.9568s0009
